Organism: Sporormia fimetaria CBS 119925. Proteins placed by automatic annotation (unreviewed entries).

Sub-pathway: phosphatidylethanolamine from CDP-diacylglycerol
Step 1 of 2: CDP-diacylglycerol--serine O-phosphatidyltransferase (EC 2.7.8.8). Genes: M011DRAFT_463312 (A0A6A6VMH3)
  a CDP-1,2-diacyl-sn-glycerol + L-serine = a 1,2-diacyl-sn-glycero-3-phospho-L-serine + CMP + H(+) [RHEA:16913]
Step 2 of 2: phosphatidylserine decarboxylase (EC 4.1.1.65). Genes: PSD1 (M011DRAFT_409366, A0A6A6V087), PSD2 (M011DRAFT_426068, A0A6A6V6A9)
  a 1,2-diacyl-sn-glycero-3-phospho-L-serine + H(+) = a 1,2-diacyl-sn-glycero-3-phosphoethanolamine + CO2 [RHEA:20828]

Not placed at a step:
Other members. Genes: M011DRAFT_472219 (A0A6A6UYC2)

Pathway: phosphatidylethanolamine biosynthesis (phospholipid metabolism) in Sporormia fimetaria CBS 119925.
